Organism: Chenopodium quinoa
Source: MapMan bin assignment (PLAZA 5.0)

Genes assigned to this bin (7):
- AUR62007161
- LOC110730005 (expansin-like B1)
- LOC110722779 (expansin-like B1)
- LOC110730301 (expansin-like B1)
- LOC110730303 (expansin-like B1)
- LOC110730302 (expansin-like B1)
- LOC110732471 (expansin-like B1)

MapMan bin: Cell wall organisation > cell wall proteins > expansin activities > beta-like-class expansin
Identifier: 21.4.2.4
Parent bin: Cell wall organisation > cell wall proteins > expansin activities
